Organism: Lachnellula cervina. Proteins placed by automatic annotation (unreviewed entries).

Other members. Genes: KGD2 (LCER1_G000112, A0A7D8YTS5)

Pathway: L-lysine degradation via saccharopine pathway (amino-acid degradation) in Lachnellula cervina.
